Organism: Helianthus annuus
Source: MapMan bin assignment (PLAZA 5.0)

Genes assigned to this bin (2):
- HanXRQChr01g0013971
- HanXRQChr04g0120071

MapMan bin: Vesicle trafficking > post-Golgi trafficking > clathrin coated vesicle (CCV) machinery > CCV plasma membrane detachment > dynamin (DRP2)
Identifier: 22.3.1.9.1
Parent bin: Vesicle trafficking > post-Golgi trafficking > clathrin coated vesicle (CCV) machinery > CCV plasma membrane detachment
